# Ell
Organism: Mus musculus (translated from human by orthology)
Identifier: O08856
Protein name: RNA polymerase II elongation factor ELL

Regulation collected from pathway and interaction resources:
- Eaf1 (ELL-associated factor 1) activates Ell [HINT, HPRD, SIGNOR; PMID 21729782, 33961781, 36036574, 11418481, 16006523]
- Eaf2 (ELL-associated factor 2) activates Ell [BioGRID, HPRD, SIGNOR; PMID 12446457, 16006523]
- Atm (Serine-protein kinase ATM) acts on Ell [SPIKE; PMID 17525332]
- Atr acts on Ell [SPIKE; PMID 18077418]
- Signalling regulators without a cited paper, each acts on Ell: Mtor [HPRD, PhosphoSite, iPTMnet, phosphoELM]
- Eaf1 (ELL-associated factor 1) induces transcription of Ell [TRRUST; PMID 16006523]
- Hif1a (Hypoxia-inducible factor 1-alpha) regulates transcription of Ell [HTRIdb; PMID 19828020]
- Stat1 regulates transcription of Ell [PAZAR, ReMap, DoRothEA confidence B; PMID 17558387]
- Phosphorylation at Ser300 by Mtor [HPRD, PhosphoSite, phosphoELM]
- Binding partners, no direction known: Ice2 [HINT, IntAct; PMID 21729782, 22195968]; Snf8 [BioGRID, HINT, HPRD, IntAct, SPIKE; PMID 10419521, 19819239]; Tfpt [HPRD, SPIKE; PMID 17395368]; Tp53 [HPRD, Lit-BM-17, SPIKE; PMID 10358050, 8016121, 16713569]